One subsystem of EMBL GEMs Thalassotalea crassostreae LPB0090, a genome-scale metabolic model of Thalassotalea crassostreae LPB0090: 6 reactions and 4 genes.
The model file names no subsystems; reactions are grouped by the subsystem or pathway that their identifiers have in BiGG, VMH, KEGG or MetaCyc, so a group may be only a fragment of its pathway.

reaction | equation | compartment | EC | gene rule | PMID
4 Hydroxyphenylpyruvateoxygen oxidoreductase | 3-(4-Hydroxyphenyl)pyruvate + O2 => CO2 + Homogentisate | cytosol | 1.13.11.27 | WP_068547403.1 | -
Homogentisateoxygen 1 2 oxidoreductase  decyclizing | O2 + Homogentisate => H+ + 4 Maleylacetoacetate | cytosol | 1.13.11.5 | - | -
Maleylacetoacetate isomerase | 4 Maleylacetoacetate => 4 Fumarylacetoacetate | cytosol | 5.2.1.2 | WP_068547862.1 | -
Fumarylacetoacetase | H2O + 4 Fumarylacetoacetate => Acetoacetate + Fumarate + H+ | cytosol | 3.7.1.2 | - | -
5 carboxymethyl 2 hydroxymuconate delta isomerase | 5-Carboxymethyl-2-hydroxymuconate => 5-Carboxy-2-oxohept-3-enedioate | cytosol | 5.3.3.10 | - | -
2-hydroxyhepta-2,4-diene-1,7-dioate isomerase | 2-Hydroxyhepta-2-4-dienedioate <=> 2-Oxohept-3-ene-1,7-dioate | cytosol | - | WP_068545525.1 or WP_068547203.1 | -

Subsystem: Tyrosine metabolism